One subsystem of KBase model GCF_000063445.1, a genome-scale metabolic model of Methanocella arvoryzae MRE50: 6 reactions and 2 genes.
The model file names no subsystems; reactions are grouped by the subsystem or pathway that their identifiers have in BiGG, VMH, KEGG or MetaCyc, so a group may be only a fragment of its pathway.

1. 2-methylpropanoyl-CoA:enzyme N6-(dihydrolipoyl)lysine S-(2-methylpropanoyl)transferase, EC 2.3.1.168
   Dihydrolipoamide + Isobutyryl-CoA <-> CoA + S-(2-Methylpropionyl)-dihydrolipoamide  (cytosol)
   Genes: RCI_RS01955

2. L-Isoleucine:2-oxoglutarate aminotransferase, EC 2.6.1.42
   2-Oxoglutarate + L-Isoleucine <-> L-Glutamate + 3MOP  (cytosol)
   Genes: ilvE [RCI_RS11120]

3. L-Valine:2-oxoglutarate aminotransferase, EC 2.6.1.42, 2.6.1.6
   2-Oxoglutarate + L-Valine <-> L-Glutamate + 3-Methyl-2-oxobutanoate  (cytosol)
   Genes: ilvE [RCI_RS11120]

4. L-Leucine:2-oxoglutarate aminotransferase, EC 2.6.1.42, 2.6.1.6, 2.6.1.67
   2-Oxoglutarate + L-Leucine <-> L-Glutamate + 4MOP  (cytosol)
   Genes: ilvE [RCI_RS11120]

5. 3-methylbutanoyl-CoA:enzyme N6-(dihydrolipoyl)lysine S-(3-methylbutanoyl)transferase, EC 2.3.1.168
   Dihydrolipoamide + Isovaleryl-CoA <-> CoA + S-(3-Methylbutanoyl)-dihydrolipoamide-E  (cytosol)
   Genes: RCI_RS01955

6. (S)-2-methylbutanoyl-CoA:enzyme N6-(dihydrolipoyl)lysine S-(2-methylbutanoyl)transferase, EC 2.3.1.168
   Dihydrolipoamide + 2-Methylbutyryl-CoA <-> CoA + S-(2-Methylbutanoyl)-dihydrolipoamide-E  (cytosol)
   Genes: RCI_RS01955

Subsystem: Valine, leucine and isoleucine degradation